# Photosynthesis > photophosphorylation > cytochrome b6/f complex > assembly > CCS cytochrome f/c6 maturation system (system II) > assembly factor (Ccs1/CcsB)

Organism: Durio zibethinus
Source: MapMan bin assignment (PLAZA 5.0)

Genes assigned to this bin (2):
- Duzib052G0462
- Duzib132G0001

Identifier: 1.1.2.9.2.2
Parent bin: Photosynthesis > photophosphorylation > cytochrome b6/f complex > assembly > CCS cytochrome f/c6 maturation system (system II)
